Pentose and glucuronate interconversions - Brachybacterium halotolerans subsp. kimchii
KEGG pathway bhh00040
Organism: Brachybacterium halotolerans subsp. kimchii (Prokaryotes > Bacteria > Actinomycetota > Brachybacterium)
Genes are placed on KEGG's reference pathway by orthology. The organism may not use every step.
Class: Metabolism > Carbohydrate metabolism

[Glucuronate degradation, glucuronate => pyruvate + glyceraldehyde-3P (module M00061, complete in this genome)]
1) D-Glucuronate <=> D-Fructuronate (R01482, EC 5.3.1.12). Catalysed by glucuronate isomerase: uxaC (Bra3105_09000).
2) D-Fructuronate <=> D-Mannonate. D-Mannonate + NAD+ <=> D-Fructuronate + NADH + H+ (R02454, EC 1.1.1.57). Catalysed by fructuronate reductase: Bra3105_12100.
3) D-Mannonate <=> 2-Dehydro-3-deoxy-D-gluconate. D-Mannonate <=> 2-Dehydro-3-deoxy-D-gluconate + H2O (R05606, EC 4.2.1.8). Catalysed by mannonate dehydratase: Bra3105_00195, Bra3105_12130.
4) 2-Dehydro-3-deoxy-D-gluconate <=> 2-Dehydro-3-deoxy-6-phospho-D-gluconate. ATP + 2-Dehydro-3-deoxy-D-gluconate <=> ADP + 2-Dehydro-3-deoxy-6-phospho-D-gluconate (R01541, EC 2.7.1.45). Catalysed by 2-dehydro-3-deoxygluconokinase: Bra3105_12140, Bra3105_13580.
5) 2-Dehydro-3-deoxy-6-phospho-D-gluconate <=> Pyruvate + D-Glyceraldehyde 3-phosphate. 2-Dehydro-3-deoxy-6-phospho-D-gluconate <=> D-Glyceraldehyde 3-phosphate + Pyruvate (R05605, EC 4.1.2.14). Catalysed by 2-dehydro-3-deoxyphosphogluconate aldolase / (4S)-4-hydroxy-2-oxoglutarate aldolase: Bra3105_12135.

[Further reactions]
UDP-glucose <=> UDP-glucuronate. UDP-glucose + H2O + 2 NAD+ <=> UDP-glucuronate + 2 NADH + 2 H+ (R00286, EC 1.1.1.22). Catalysed by UDPglucose 6-dehydrogenase: Bra3105_08465.
Xylitol <=> D-Xylulose. Xylitol + NAD+ <=> D-Xylulose + NADH + H+ (R01896, EC 1.1.1.9). Catalysed by D-xylulose reductase: Bra3105_02415.
D-Xylulose <=> D-Xylulose 5-phosphate. ATP + D-Xylulose <=> ADP + D-Xylulose 5-phosphate (R01639, EC 2.7.1.17). Catalysed by xylulokinase: xylB (Bra3105_16585), Bra3105_09150.
D-Glucose 1-phosphate => UDP-glucose. UTP + D-Glucose 1-phosphate <=> Diphosphate + UDP-glucose (R00289, EC 2.7.7.9). Catalysed by UTP--glucose-1-phosphate uridylyltransferase: Bra3105_01620.
D-Galacturonate <=> D-Tagaturonate (R01983, EC 5.3.1.12). Catalysed by glucuronate isomerase: uxaC.
L-Xylulose <=> L-Xylulose 1-phosphate. ATP + L-Xylulose <=> ADP + L-Xylulose 1-phosphate (R01902, EC 2.7.1.5). Catalysed by rhamnulokinase: Bra3105_08975.
L-Xylulose <=> L-Lyxose (R01906, EC 5.3.1.-). Catalysed by L-rhamnose isomerase / sugar isomerase: rhaI (Bra3105_08965).
D-Xylose <=> D-Xylulose (R01432, EC 5.3.1.5). Catalysed by xylose isomerase: xylA (Bra3105_12280).
Xylitol => D-Xylose. Xylitol + Oxygen <=> D-Xylose + Hydrogen peroxide (R07152, EC 1.1.3.41). Catalysed by alditol oxidase: Bra3105_12330.
D-Ribulose 5-phosphate <=> D-Xylulose 5-phosphate (R01529, EC 5.1.3.1). Catalysed by ribulose-phosphate 3-epimerase: rpe (Bra3105_02255).
L-Arabinose <=> L-Ribulose (R01761, EC 5.3.1.4). Catalysed by L-arabinose isomerase: araA (Bra3105_12335).
L-Ribulose 5-phosphate <=> D-Xylulose 5-phosphate (R05850, EC 5.1.3.4). Catalysed by L-ribulose-5-phosphate 4-epimerase: Bra3105_12345.

[Modules complete in this genome]
Glucuronate degradation, glucuronate => pyruvate + glyceraldehyde-3P (M00061)
